Organism: Brassica rapa
Source: MapMan bin assignment (PLAZA 5.0)

Genes assigned to this bin (4):
BraA09t38435Z, BraA09t38436Z, BraA03t12092Z, BraA02t07671Z

MapMan bin: Solute transport > carrier-mediated transport > potassium/sodium cation transporter (HKT)
Identifier: 24.2.19
Parent bin: Solute transport > carrier-mediated transport
